Pathway: Other glycan degradation - Hylobates moloch (silvery gibbon)
KEGG pathway hmh00511
Organism: Hylobates moloch (silvery gibbon) (Eukaryotes > Animals > Mammals > Primates)
Derived from the reference map by orthology, which does not show that the pathway is active here.
Class: Metabolism > Glycan biosynthesis and metabolism

## Genes
  NEU1 (116460289): sialidase-1 isoform X1 [K01186; EC 3.2.1.18]
  MAN2C1 (116482405): alpha-mannosidase 2C1 isoform X1 [K01191; EC 3.2.1.24]
  MANBA (116483193): beta-mannosidase isoform X1 [K01192; EC 3.2.1.25]
  GBA1 (116469323): LOW QUALITY PROTEIN: lysosomal acid glucosylceramidase [K01201; EC 3.2.1.45]
  FUCA2 (116473134): plasma alpha-L-fucosidase [K01206; EC 3.2.1.51]
  FUCA1 (116813073): tissue alpha-L-fucosidase [K01206; EC 3.2.1.51]
  ENGASE (116484091): cytosolic endo-beta-N-acetylglucosaminidase isoform X5 [K01227; EC 3.2.1.96]
  AGA (116466048): N(4)-(beta-N-acetylglucosaminyl)-L-asparaginase isoform X1 [K01444; EC 3.5.1.26]
  GLB1 (116473692): beta-galactosidase isoform X1 [K12309; EC 3.2.1.23]
  MAN2B1 (116478525): lysosomal alpha-mannosidase isoform X1 [K12311; EC 3.2.1.24]
  MAN2B2 (116456988): epididymis-specific alpha-mannosidase [K12312; EC 3.2.1.24]
  NEU3 (116476692): LOW QUALITY PROTEIN: sialidase-3 [K12357; EC 3.2.1.18]
  NEU2 (116809432): sialidase-2 [K12357; EC 3.2.1.18]
  NEU4 (116813777): sialidase-4 isoform X1 [K12357; EC 3.2.1.18]
  HEXB (116462538): beta-hexosaminidase subunit beta isoform X1 [K12373; EC 3.2.1.52]
  HEXA (116481812): beta-hexosaminidase subunit alpha isoform X1 [K12373; EC 3.2.1.52]
  HEXD (116482941): hexosaminidase D isoform X1 [K14459; EC 3.2.1.52]
  GBA2 (116475071): non-lysosomal glucosylceramidase isoform X1 [K17108; EC 3.2.1.45]
